Chorismate biosynthesis in Sulfitobacter guttiformis

Class: Metabolic intermediate biosynthesis. Proteins placed by automatic annotation (unreviewed entries).

Sub-pathway: chorismate from D-erythrose 4-phosphate and phosphoenolpyruvate
Step 2 of 7: 3-dehydroquinate synthase (EC 4.2.3.4). Genes: aroB (C8N30_3079, A0A420DIE8)
  7-phospho-2-dehydro-3-deoxy-D-arabino-heptonate = 3-dehydroquinate + phosphate [RHEA:21968]
Step 3 of 7: 3-dehydroquinate dehydratase (EC 4.2.1.10). Genes: aroQ (C8N30_2883, A0A420DHV0)
  3-dehydroquinate = 3-dehydroshikimate + H2O [RHEA:21096]
Step 4 of 7: shikimate dehydrogenase (NADP(+)) (EC 1.1.1.25). Genes: aroE (C8N30_1612, A0A420DS75)
  shikimate + NADP(+) = 3-dehydroshikimate + NADPH + H(+) [RHEA:17737]
Step 5 of 7: shikimate kinase (EC 2.7.1.71). Genes: aroK (C8N30_3080, A0A420DIB1), aroK (C8N30_1199, A0A420DQN8)
  shikimate + ATP = 3-phosphoshikimate + ADP + H(+) [RHEA:13121]
Step 6 of 7: 3-phosphoshikimate 1-carboxyvinyltransferase (EC 2.5.1.19). Genes: aroA (C8N30_0788, A0A420DPM2)
  3-phosphoshikimate + phosphoenolpyruvate = 5-O-(1-carboxyvinyl)-3-phosphoshikimate + phosphate [RHEA:21256]
Step 7 of 7: chorismate synthase (EC 4.2.3.5). Genes: aroC (C8N30_1478, A0A420DRX9)
  5-O-(1-carboxyvinyl)-3-phosphoshikimate = chorismate + phosphate [RHEA:21020]
